Fluid shear stress and atherosclerosis - Rousettus aegyptiacus (Egyptian rousette)
KEGG pathway ray05418
Organism: Rousettus aegyptiacus (Egyptian rousette) (Eukaryotes > Animals > Mammals > Chiroptera)
Derived from the reference map by orthology, which does not show that the pathway is active here.
Class: Human Diseases > Cardiovascular disease

Shear stress represents the frictional force that the flow of blood exerts at the endothelial surface of the vessel wall and plays a central role in vascular biology and contributes to the progress of atherosclerosis. Sustained laminar flow with high shear stress upregulates expressions of endothelial cell (EC) genes and proteins that are protective against atherosclerosis. The key shear stress-induced transcription factors that govern the expression of these genes are Kruppel-like factor 2 (KLF2) and nuclear factor erythroid 2-like 2 (Nrf2). On the other hand, disturbed flow with associated reciprocating, low shear stress generally upregulates the EC genes and proteins that promote oxidative and inflammatory states in the artery wall, resulting in atherogenesis. Important transcriptional events that reflect this condition of ECs in disturbed flow include the activation of activator protein 1 (AP-1) and nuclear factor kappaB (NF-kappaB).

## Interactions and regulation (reference wiring, genes placed by orthology)
* Key: -> activation, -| inhibition, => induced expression, =| repressed expression, --- binding, -+- dissociation, ..> indirect effect, -/- lost interaction, ... state change.
* Tetrahydrobiopterin is linked to NOS3 (relation type not given)
* NOS3 -> Nitric oxide
* Heparan sulfate/Chondroitin sulfate/Hyaluronate --- GPC1 group (GPC1, SDC1, SDC2, SDC4)
* GPC1 group -> the complex of NOS3 + CAV1/CAV2/CAV3 + CALML4 group (CALML4, CALM2, CALM1, CALM3, CALML6, 107501627 [CALM]) + HSP90AB1/HSP90AA1/HSP90B1 (indirect effect)
* Calcium cation -> NOS3 (indirect effect)
* KEAP1 -+- NFE2L2
* NFE2L2 => HMOX1; MGST1 group (MGST1, MGST3, GSTA4, MGST2, GSTO2, GSTO1, GSTM4, GSTM3, GSTP1, 107500672 [GST], 107500673 [GST], 107500690 [GST], 107500691 [GST], 107510407 [GST], 107515253 [GST], 107515255 [GST], 107516162 [GST], 107499218 [GSTP], 107503958 [GSTP]); NQO1/107514970 [NQO1]; SQSTM1; TXN/TXN2/107519554 [TXN]; NOS3; NPPC; ASS1; THBD; PLAT
* PECAM1 -> PIK3CB group (PIK3CB, PIK3CA, PIK3CD, PIK3R1, PIK3R2, 107517899 [PIK3R1_2_3]) (indirect effect)
* PIK3CB group -> AKT1/AKT3/AKT2; ITGA2B/ITGAV/ITGB3 (indirect effect)
* AKT1/AKT3/AKT2 -> NOS3 (phosphorylation)
* ITGA2B/ITGAV/ITGB3 -> SRC
* SRC -> PTK2 (phosphorylation)
* PTK2 -> AKT1/AKT3/AKT2 (indirect effect)
* PTK2 -> 107521493 [ARHGEF2]
* 107521493 [ARHGEF2] -> RHOA
* RHOA -> ACTB/ACTG1
* the complex of CDH5 + KDR + CTNNB1 -> PRKAA1/PRKAA2; PIK3CB group (indirect effect)
* MAP2K5 -> MAPK7 (phosphorylation)
* MAPK7 -> NFE2L2 (phosphorylation)
* MEF2A/MEF2C => KLF2
* KLF2 => HMOX1; MGST1 group; NQO1/107514970 [NQO1]; SQSTM1; TXN/TXN2/107519554 [TXN]; NOS3; NPPC; ASS1; THBD; PLAT
* KLF2 --- NFKB1/RELA
* NFKB1/RELA => MMP2/MMP9; CTSV/CTSL/107518088 [CTSL]; 107519955 [CCL2]; VCAM1; ICAM1; SELE; TNF; IL1A/IL1B; IFNG; PDGFA/PDGFB; EDN1; VEGFA
* NFE2L2 -> DUSP1 (indirect effect)
* DUSP1 -| MAPK8/MAPK9/MAPK10; MAPK14 group (MAPK14, MAPK13, MAPK12, MAPK11) (phosphorylation)
* MAPK14 group -> FOS/JUN (phosphorylation)
* FOS/JUN => MMP2/MMP9; CTSV/CTSL/107518088 [CTSL]; 107519955 [CCL2]; VCAM1; ICAM1; SELE; TNF; IL1A/IL1B; IFNG; PDGFA/PDGFB; EDN1; VEGFA
* MAPK8/MAPK9/MAPK10 -> FOS/JUN (phosphorylation)
* the complex of CDH5 + PECAM1 + KDR -> ITGAV/ITGB3 (indirect effect)
* ITGAV/ITGB3 -> NFKB1/RELA (indirect effect)
* TNFRSF1A -> MAP3K7; MAP3K5 (indirect effect)
* MAP3K7 -> IKBKG/CHUK/IKBKB (phosphorylation)
* IKBKG/CHUK/IKBKB -> NFKB1/RELA (indirect effect)
* MAP3K5 -> MAP2K4/MAP2K7; MAP2K4/MAP2K6 (phosphorylation)
* MAP2K4/MAP2K6 -> MAPK14 group (phosphorylation)
* MAP2K4/MAP2K7 -> MAPK8/MAPK9/MAPK10 (phosphorylation)
* IL1R1/IL1R2 -> MAP3K7; MAP3K5 (indirect effect)
* TP53 --- SUMO3/SUMO1
* BMP4 -> BMPR2 group (BMPR2, ACVR2A, ACVR2B, ACVR1, BMPR1A, BMPR1B)
* BMPR2 group -> the complex of NOX1 + 107502360 [CYBA] + NCF1 + NCF2 + RAC1/RAC2/RAC3 (indirect effect)
* the complex of NOX1 + 107502360 [CYBA] + NCF1 + NCF2 + RAC1/RAC2/RAC3 -> Superoxide (indirect effect)
* Peroxynitrite -> PRKCZ (indirect effect)
* PRKCZ -| MAPK7 (phosphorylation)
* PRKCZ --- PIAS4
* the complex of PIAS4 + PRKCZ -> the complex of TP53 + SUMO3/SUMO1
* TP53 -| BCL2 (indirect effect)

## Genes
* NQO1 (107511925): NAD(P)H dehydrogenase [quinone] 1 [K00355; EC 1.6.5.2]
* 107514970: NAD(P)H dehydrogenase [quinone] 1-like [K00355; EC 1.6.5.2]
* HMOX1 (107519297): heme oxygenase 1 [K00510; EC 1.14.14.18]
* 107500672: LOW QUALITY PROTEIN: glutathione S-transferase theta-2-like [K00799; EC 2.5.1.18]
* 107500673: glutathione S-transferase theta-4 [K00799; EC 2.5.1.18]
* 107500690: glutathione S-transferase theta-1-like [K00799; EC 2.5.1.18]
* 107500691: glutathione S-transferase theta-1 isoform X1 [K00799; EC 2.5.1.18]
* MGST1 (107508627): microsomal glutathione S-transferase 1 [K00799; EC 2.5.1.18]
* 107510407: glutathione S-transferase A2-like [K00799; EC 2.5.1.18]
* MGST3 (107512744): microsomal glutathione S-transferase 3 [K00799; EC 2.5.1.18]
* 107515253: glutathione S-transferase A2-like [K00799; EC 2.5.1.18]
* 107515255: glutathione S-transferase A4 [K00799; EC 2.5.1.18]
* GSTA4 (107515257): glutathione S-transferase A4 isoform X1 [K00799; EC 2.5.1.18]
* MGST2 (107515338): microsomal glutathione S-transferase 2 isoform X1 [K00799; EC 2.5.1.18]
* GSTO2 (107515543): glutathione S-transferase omega-2 [K00799; EC 2.5.1.18]
* GSTO1 (107515544): glutathione S-transferase omega-1 [K00799; EC 2.5.1.18]
* GSTM4 (107516161): glutathione S-transferase Mu 1 [K00799; EC 2.5.1.18]
* 107516162: glutathione S-transferase Mu 1-like [K00799; EC 2.5.1.18]
* GSTM3 (107516169): glutathione S-transferase Mu 3-like [K00799; EC 2.5.1.18]
* PIK3CB (107513958): phosphatidylinositol 4,5-bisphosphate 3-kinase catalytic subunit beta isoform isoform X1 [K00922; EC 2.7.1.153]
* PIK3CA (107517828): phosphatidylinositol 4,5-bisphosphate 3-kinase catalytic subunit alpha isoform [K00922; EC 2.7.1.153]
* PIK3CD (107520152): phosphatidylinositol 4,5-bisphosphate 3-kinase catalytic subunit delta isoform isoform X1 [K00922; EC 2.7.1.153]
* PLAT (107501341): tissue-type plasminogen activator isoform X1 [K01343; EC 3.4.21.68]
* CTSV (107500189): cathepsin L2 [K01365; EC 3.4.22.15]
* CTSL (107502729): LOW QUALITY PROTEIN: cathepsin L1 [K01365; EC 3.4.22.15]
* 107518088: cathepsin L1-like isoform X1 [K01365; EC 3.4.22.15]
* MMP2 (107499669): 72 kDa type IV collagenase [K01398; EC 3.4.24.24]
* MMP9 (107514536): matrix metalloproteinase-9 [K01403; EC 3.4.24.35]
* ASS1 (107504547): argininosuccinate synthase [K01940; EC 6.3.4.5]
* CTNNB1 (107519993): catenin beta-1 [K02105]
* BCL2 (107503915): apoptosis regulator Bcl-2 isoform X1 [K02161]
* 107501627: calmodulin-like protein 5 [K02183]
* CALML4 (107508927): calmodulin-like protein 4 isoform X2 [K02183]
* CALM2 (107509556): calmodulin-2 [K02183]
* CALM1 (107515457): calmodulin-1 [K02183]
* CALM3 (107516034): calmodulin-3 [K02183]
* CALML6 (118604038): calmodulin-like protein 6 [K02183]
* NFKB1 (107517900): nuclear factor NF-kappa-B p105 subunit isoform X1 [K02580]
* PIK3R1 (107498704): phosphatidylinositol 3-kinase regulatory subunit alpha isoform X1 [K02649]
* 107517899: phosphoinositide-3-kinase regulatory subunit alpha/beta/delta [K02649]
* PIK3R2 (107521668): phosphatidylinositol 3-kinase regulatory subunit beta isoform X1 [K02649]
* TNF (107498497): tumor necrosis factor [K03156]
* TNFRSF1A (107519788): tumor necrosis factor receptor superfamily member 1A isoform X1 [K03158]
* TXN (107502633): thioredoxin [K03671]
* TXN2 (107519264): thioredoxin, mitochondrial [K03671]
* 107519554: thioredoxin-like [K03671]
* THBD (107516388): thrombomodulin [K03907]
* HSP90AB1 (107501998): heat shock protein HSP 90-beta [K04079]
* HSP90AA1 (107521381): heat shock protein HSP 90-alpha [K04079]
* PDGFA (107497394): platelet-derived growth factor subunit A isoform X2 [K04359]
* FOS (107498912): proto-oncogene c-Fos [K04379]
* IL1A (107514909): interleukin-1 alpha [K04383]
* IL1R1 (107498102): interleukin-1 receptor type 1 [K04386]
* IL1R2 (107498113): interleukin-1 receptor type 2 isoform X2 [K04387]
* RAC1 (107515925): ras-related C3 botulinum toxin substrate 1 isoform X2 [K04392]
* MAP3K5 (107521291): mitogen-activated protein kinase kinase kinase 5 isoform X1 [K04426; EC 2.7.11.25]
* MAP3K7 (107508648): mitogen-activated protein kinase kinase kinase 7 isoform X1 [K04427; EC 2.7.11.25]
* MAP2K4 (107517401): dual specificity mitogen-activated protein kinase kinase 4 isoform X1 [K04430; EC 2.7.12.2]
* MAP2K7 (107519926): dual specificity mitogen-activated protein kinase kinase 7 isoform X1 [K04431; EC 2.7.12.2]
* MAP2K6 (107510279): dual specificity mitogen-activated protein kinase kinase 6 isoform X1 [K04433; EC 2.7.12.2]
* MAPK8 (107509910): mitogen-activated protein kinase 8 isoform X1 [K04440; EC 2.7.11.24]
* MAPK9 (107512328): mitogen-activated protein kinase 9 isoform X1 [K04440; EC 2.7.11.24]
* MAPK10 (107515392): mitogen-activated protein kinase 10 isoform X1 [K04440; EC 2.7.11.24]
* MAPK14 (107497883): mitogen-activated protein kinase 14 isoform X1 [K04441; EC 2.7.11.24]
* MAPK13 (107497895): mitogen-activated protein kinase 13 [K04441; EC 2.7.11.24]
* MAPK12 (107500264): mitogen-activated protein kinase 12 isoform X1 [K04441; EC 2.7.11.24]
* MAPK11 (107500274): mitogen-activated protein kinase 11 isoform X4 [K04441; EC 2.7.11.24]
* JUN (107518352): transcription factor AP-1 [K04448]
* TP53 (107515689): cellular tumor antigen p53 isoform X1 [K04451]
* MEF2C (107497138): myocyte-specific enhancer factor 2C isoform X1 [K04454]
* AKT1 (107498395): RAC-alpha serine/threonine-protein kinase [K04456; EC 2.7.11.1]
* AKT3 (107513978): RAC-gamma serine/threonine-protein kinase isoform X1 [K04456; EC 2.7.11.1]
* AKT2 (107521783): RAC-beta serine/threonine-protein kinase isoform X1 [K04456; EC 2.7.11.1]
* MAP2K5 (107508930): dual specificity mitogen-activated protein kinase kinase 5 isoform X1 [K04463; EC 2.7.12.2]
* MAPK7 (107511070): mitogen-activated protein kinase 7 isoform X2 [K04464; EC 2.7.11.24]
* CHUK (107499756): inhibitor of nuclear factor kappa-B kinase subunit alpha isoform X1 [K04467; EC 2.7.11.10]
* RHOA (107513350): transforming protein RhoA [K04513]
* IL1B (107514900): interleukin-1 beta isoform X1 [K04519]
* BMP4 (107509544): bone morphogenetic protein 4 isoform X1 [K04662]
* ACVR2A (107513936): activin receptor type-2A [K04670; EC 2.7.11.30]
* BMPR2 (107519367): bone morphogenetic protein receptor type-2 isoform X1 [K04671; EC 2.7.11.30]
* BMPR1A (107509897): bone morphogenetic protein receptor type-1A [K04673; EC 2.7.11.30]
* ACVR1 (107513429): activin receptor type-1 [K04675; EC 2.7.11.30]
* IFNG (107512682): interferon gamma isoform X2 [K04687]
* RELA (107497522): transcription factor p65 [K04735]
* TRPV4 (107500137): transient receptor potential cation channel subfamily V member 4 isoform X1 [K04973]
* KDR (107520899): vascular endothelial growth factor receptor 2 [K05098; EC 2.7.10.1]
* VEGFA (107502007): vascular endothelial growth factor A isoform X2 [K05448]
* NFE2L2 (107514669): nuclear factor erythroid 2-related factor 2 isoform X1 [K05638]
* ACTB (107515934): actin, cytoplasmic 1 [K05692]
* ACTG1 (107520262): actin, cytoplasmic 2 [K05692]
* SRC (107512598): proto-oncogene tyrosine-protein kinase Src isoform X1 [K05704; EC 2.7.10.2]
* PTK2 (107504408): focal adhesion kinase 1 isoform X1 [K05725; EC 2.7.10.2]
* SDC1 (107510835): syndecan-1 [K06257]
* CAV1 (107497470): caveolin-1 isoform X1 [K06278]
* PECAM1 (107502065): platelet endothelial cell adhesion molecule isoform X1 [K06471]
* ITGA2B (107508144): integrin alpha-IIb isoform X1 [K06476]
* ITGAV (107513835): integrin alpha-V isoform X1 [K06487]
* ICAM1 (107515099): intercellular adhesion molecule 1 isoform X1 [K06490]
* ITGB3 (107501647): integrin beta-3 [K06493]
* SELE (107512764): E-selectin [K06494]
* VCAM1 (107504388): vascular cell adhesion protein 1 [K06527]
* CDH5 (107519707): cadherin-5 [K06533]
* PRKAA1 (107512438): 5'-AMP-activated protein kinase catalytic subunit alpha-1 isoform X1 [K07198; EC 2.7.11.31]
* PRKAA2 (107518350): 5'-AMP-activated protein kinase catalytic subunit alpha-2 isoform X1 [K07198; EC 2.7.11.31]
* IKBKB (107501353): inhibitor of nuclear factor kappa-B kinase subunit beta isoform X1 [K07209; EC 2.7.11.10]
* IKBKG (107499585): NF-kappa-B essential modulator isoform X1 [K07210]
* RAC2 (107519267): ras-related C3 botulinum toxin substrate 2 [K07860]
* RAC3 (107520254): ras-related C3 botulinum toxin substrate 3 isoform X1 [K07861]
* NOX1 (107503353): NADPH oxidase 1 [K08008]
* 107502360: cytochrome b-245, alpha polypeptide [K08009]
* NCF2 (107511296): neutrophil cytosol factor 2 [K08010]
* NCF1 (107514979): neutrophil cytosol factor 1 [K08011]
* GPC1 (107510584): glypican 1 [K08107]
* MEF2A (107515794): MADS-box transcription enhancer factor 2A [K09260]
* HSP90B1 (107501143): endoplasmin [K09487]
* KEAP1 (107515092): kelch-like ECH-associated protein 1 [K10456]
* SUMO3 (107510210): small ubiquitin-related modifier [K12160]
* SUMO1 (107519370): small ubiquitin-related modifier [K12160]
* NPPC (107504944): C-type natriuretic peptide [K12336]
* 107521493: Rho guanine nucleotide exchange factor 2 [K12791]
* CAV2 (107497469): caveolin-2 [K12958]
* CAV3 (107504953): caveolin-3 [K12959]
* NOS3 (107520319): nitric oxide synthase, endothelial isoform X1 [K13242; EC 1.14.13.39]
* BMPR1B (107510637): bone morphogenetic protein receptor type-1B isoform X2 [K13578; EC 2.7.11.30]
* ACVR2B (107499637): activin receptor type-2B isoform X1 [K13596; EC 2.7.11.30]
* SQSTM1 (107512321): sequestosome-1 isoform X1 [K14381]
* 107519955: C-C motif chemokine 2 [K14624]
* PIAS4 (107510627): LOW QUALITY PROTEIN: E3 SUMO-protein ligase PIAS4 [K16065; EC 2.3.2.27]
* SDC2 (107500342): syndecan-2 [K16336]
* SDC4 (107514561): syndecan 4 [K16338]
* EDN1 (107515476): endothelin-1 [K16366]
* PDGFB (107502078): platelet-derived growth factor subunit B isoform X1 [K17386]
* KLF2 (107517267): Krueppel-like factor 2 [K17845]
* PRKCZ (107510685): protein kinase C zeta type isoform X1 [K18952; EC 2.7.11.13]
* DUSP1 (107511030): dual specificity protein phosphatase 1 [K21278; EC 3.1.3.16, 3.1.3.48]
* 107499218: glutathione S-transferase P-like [K23790; EC 2.5.1.18]
* GSTP1 (107503575): glutathione S-transferase P-like isoform X1 [K23790; EC 2.5.1.18]
* 107503958: glutathione S-transferase P-like [K23790; EC 2.5.1.18]
